L-glutamate degradation V (via hydroxyglutarate) in Pylaiella littoralis
Subsystem of 16bestgem Pylaiella littoralis, a genome-scale metabolic model of Pylaiella littoralis. It holds 4 reactions and 23 genes.

- 2 acetyl-CoA <-> acetoacetyl-CoA + CoA in the cytosol. acetyl-CoA C-acetyltransferase, encoded by (P_littoralis_Contig209_10_1) or (P_littoralis_Contig153_4_4) or (P_littoralis_Contig308_5_4) or (P_littoralis_Contig71_67_1) or (P_littoralis_Contig1406_5_1) or (P_littoralis_Contig168_84_2) or (P_littoralis_Contig180_116_1).
- (S)-3-hydroxybutanoyl-CoA + NAD+ <-> acetoacetyl-CoA + NADH + H+ in the cytosol. 3-hydroxyacyl-CoA dehydrogenase, encoded by (P_littoralis_Contig308_5_4) or (P_littoralis_Contig5_172_3) or (P_littoralis_Contig209_10_1) or (P_littoralis_Contig133_62_2) or (P_littoralis_Contig702_24_3) or (P_littoralis_Contig32_173_1) or (P_littoralis_Contig289_44_2) or (P_littoralis_Contig20_203_1) or (P_littoralis_Contig1406_5_1) or (P_littoralis_Contig623_53_1 and P_littoralis_Contig594_6_1).
- H2O + L-glutamate + NAD+ <-> 2-oxoglutarate + ammonium + NADH + H+ in the cytosol. L-Glutamate:NAD+ oxidoreductase (deaminating), encoded by (P_littoralis_Contig116_111_1) or (P_littoralis_Contig1443_2_1 and P_littoralis_Contig204_74_2 and P_littoralis_Contig438_4_1).
- (R)-2-hydroxyglutarate + NAD+ <-> 2-oxoglutarate + NADH + H+ in the cytosol. KETOGLUTREDUCT-RXN, encoded by (P_littoralis_Contig432_40_1) or (P_littoralis_Contig133_111_1) or (P_littoralis_Contig82_116_9) or (P_littoralis_Contig133_111_1 and P_littoralis_Contig82_116_9) or (P_littoralis_Contig158_94_6).

Genes: P_littoralis_Contig209_10_1, P_littoralis_Contig153_4_4, P_littoralis_Contig308_5_4, P_littoralis_Contig71_67_1, P_littoralis_Contig1406_5_1, P_littoralis_Contig168_84_2, P_littoralis_Contig180_116_1, P_littoralis_Contig116_111_1, P_littoralis_Contig1443_2_1, P_littoralis_Contig204_74_2, P_littoralis_Contig438_4_1, P_littoralis_Contig432_40_1, P_littoralis_Contig133_111_1, P_littoralis_Contig82_116_9, P_littoralis_Contig158_94_6, P_littoralis_Contig5_172_3, P_littoralis_Contig133_62_2, P_littoralis_Contig702_24_3, P_littoralis_Contig32_173_1, P_littoralis_Contig289_44_2, P_littoralis_Contig20_203_1, P_littoralis_Contig623_53_1, P_littoralis_Contig594_6_1